Fatty acid biosynthesis in Hymenobacter gummosus

Class: Lipid metabolism. Proteins placed by automatic annotation (unreviewed entries).

Member: beta-ketoacyl-[acyl-carrier-protein] synthase III (EC 2.3.1.180). Genes: fabH (EJV47_23005, A0A3S0QF50), fabH (EJV47_04920, A0A431U7D8)
  malonyl-[ACP] + acetyl-CoA + H(+) = 3-oxobutanoyl-[ACP] + CO2 + CoA [RHEA:12080]
Member: 3-oxoacyl-[acyl-carrier-protein] reductase (EC 1.1.1.100). Genes: fabG (EJV47_22410, A0A3S0J6X4)
  a (3R)-hydroxyacyl-[ACP] + NADP(+) = a 3-oxoacyl-[ACP] + NADPH + H(+) [RHEA:17397]
Member: beta-ketoacyl-[acyl-carrier-protein] synthase I (EC 2.3.1.41); beta-ketoacyl-[acyl-carrier-protein] synthase II (EC 2.3.1.179). Genes: fabF (EJV47_08555, A0A3S0H639)
  a fatty acyl-[ACP] + malonyl-[ACP] + H(+) = a 3-oxoacyl-[ACP] + holo-[ACP] + CO2 [RHEA:22836]
  (9Z)-hexadecenoyl-[ACP] + malonyl-[ACP] + H(+) = 3-oxo-(11Z)-octadecenoyl-[ACP] + holo-[ACP] + CO2 [RHEA:55040]
Other members. Genes: acpP (EJV47_08560, A0A431U4G4), accB (EJV47_04910, A0A431U6Q0)
